Selenocysteinyl-tRNA(Sec) biosynthesis in Pseudomonas reidholzensis

Class: Aminoacyl-tRNA biosynthesis. Proteins placed by automatic annotation (unreviewed entries).

Sub-pathway: L-seryl-tRNA(Sec) from L-serine and tRNA(Sec)
Step 1 of 1: serine--tRNA ligase (EC 6.1.1.11). Genes: serS (CCOS865_02064, A0A383RT36)
  tRNA(Sec) + L-serine + ATP = L-seryl-tRNA(Sec) + AMP + diphosphate + H(+) [RHEA:42580]
  tRNA(Ser) + L-serine + ATP = L-seryl-tRNA(Ser) + AMP + diphosphate + H(+) [RHEA:12292]
